L-cysteine biosynthesis in Actinocatenispora comari

Class: Amino-acid biosynthesis. Proteins placed by automatic annotation (unreviewed entries).

Sub-pathway: L-cysteine from L-homocysteine and L-serine
Step 1 of 2: cystathionine beta-synthase (EC 4.2.1.22). Genes: NUM_66270 (A0A8J4EQ10)
  L-homocysteine + L-serine = L,L-cystathionine + H2O [RHEA:10112]
